Pathway: Acarbose and validamycin biosynthesis - Vibrio mediterranei
KEGG pathway vsh00525
Organism: Vibrio mediterranei (Prokaryotes > Bacteria > other Gammaproteobacteria > Vibrio)
Derived from the reference map by orthology, which does not show that the pathway is active here.
Class: Metabolism > Biosynthesis of other secondary metabolites

Reactions:
- D-Glucose 1-phosphate => dTDP-glucose. dTTP + D-Glucose 1-phosphate <=> Diphosphate + dTDP-glucose (R02328, EC 2.7.7.24). Catalysed by glucose-1-phosphate thymidylyltransferase: BSZ05_05095, BSZ05_05215.
- dTDP-glucose => dTDP-4-oxo-6-deoxy-D-glucose. dTDP-glucose <=> dTDP-4-oxo-6-deoxy-D-glucose + H2O (R06513, EC 4.2.1.46). Catalysed by dTDP-glucose 4,6-dehydratase: BSZ05_05100, BSZ05_05220.

Compounds on the reference map, across all species:
D-Glucose 1-phosphate; dTDP-glucose; dTDP-4-amino-4,6-dideoxy-D-glucose; Acarbose; dTDP-4-oxo-6-deoxy-D-glucose; Validamycin A; 2-epi-5-epi-Valiolone; 2-epi-5-epi-Valiolone 7-phosphate; 5-epi-Valiolone 7-phosphate; 5-epi-Valiolone; 2-Keto-5-epi-valiolone; Valienone; Valienone 7-phosphate; Salbostatin; Cetoniacytone A; Validoxylamine A; alpha-D-Sedoheptulopyranose 7-phosphate; Acarbose 7IV-phosphate; 5-epi-Valiolol 7-phosphate; 1-epi-Valienol 7-phosphate; 1,7-Diphospho-1-epi-valienol; NDP-1-epi-valienol 7-phosphate; dTDP-acarviose-7-phosphate; 1-epi-Valienol 1-phosphate; NDP-1-epi-valienol; Salbostatin 6'-phosphate; Validamine 7-phosphate; Validone 7-phosphate; Validoxylamine A 7'-phosphate; 2-Amino-5-epi-valiolone; 2-Aminovalienone; Cetoniacytone B; Validamycin B; Valienol 1-phosphate; GDP-valienol; Valienol 7-phosphate

Related pathways:
- Pentose phosphate pathway; Amino sugar and nucleotide sugar metabolism
